Folate transport and metabolism - Staphylococcus hsinchuensis
KEGG pathway shsi04981
Organism: Staphylococcus hsinchuensis (Prokaryotes > Bacteria > Bacilli > Staphylococcus)
Derived from the reference map by orthology, which does not show that the pathway is active here.
Only part of this genome's gene assignments is listed here.
Class: Organismal Systems > Digestive system

[Genes]
- glyA (QQM35_00245): glycine hydroxymethyltransferase [K00600; EC 2.1.2.1]
